One subsystem of Gut microbiome atlas model msp_0746, a genome-scale metabolic model of unclassified Prevotella (metagenomic species pangenome msp_0746): 10 reactions.
The model file names no subsystems; reactions are grouped by the subsystem or pathway that their identifiers have in BiGG, VMH, KEGG or MetaCyc, so a group may be only a fragment of its pathway.

1. GTP 7,8-8,9-dihydrolase (pyrophosphate-forming), EC 3.5.4.25
   3 H2O + GTP → PPi + Formate + H+ + 2,5-Diamino-6-(5'-phosphoribosylamino)-4-pyrimidineone  (cytosol)

2. 2,5-Diamino-6-hydroxy-4-(5-phosphoribosylamino)-pyrimidine, EC 3.5.4.26
   H2O + H+ + 2,5-Diamino-6-(5'-phosphoribosylamino)-4-pyrimidineone → NH3 + 5-Amino-6--5-phosphoribosylaminouracil  (cytosol)

3. 5-amino-6-(5-phosphoribitylamino)uracil:NADP+ 1'-oxidoreductase, EC 1.1.1.193
   NADPH + H+ + 5-Amino-6--5-phosphoribosylaminouracil → NADP + 5-Amino-6--5-phosphoribitylaminouracil  (cytosol)

4. pyrimidine phosphatase, EC 3.1.3.-
   H2O + 5-Amino-6--5-phosphoribitylaminouracil → Phosphate + H+ + 4--1-D-Ribitylamino-5-aminouracil  (cytosol)

5. 6,7-Dimethyl-8-(1-D-ribityl)lumazine:6,7-dimethyl-8-(1-D-ribityl), EC 2.5.1.9
   4--1-D-Ribitylamino-5-aminouracil + 3-4-dihydroxy-2-butanone4-phosphate ⇌ 2 H2O + Phosphate + H+ + 6-7-Dimethyl-8--1-D-ribityllumazine  (cytosol)

6. 6,7-Dimethyl-8-(1-D-ribityl)lumazine:6,7-dimethyl-8-(1-D-ribityl), EC 2.5.1.9
   2 6-7-Dimethyl-8--1-D-ribityllumazine → Riboflavin + 4--1-D-Ribitylamino-5-aminouracil  (cytosol)

7. ATP:riboflavin 5'-phosphotransferase, EC 2.7.1.26
   ATP + Riboflavin → ADP + FMN  (cytosol)

8. ATP:FMN adenylyltransferase, EC 2.7.7.2
   ATP + FMN → PPi + FAD  (cytosol)

9. Riboflavin-5-phosphate phosphohydrolase (acid optimum), EC 3.1.3.2
   H2O + FMN → Phosphate + H+ + Riboflavin  (cytosol)

10. 3,4-Dihydroxy-2-butanone 4-phosphate synthase, EC 4.1.99.12
   D-Ribulose5-phosphate → Formate + H+ + 3-4-dihydroxy-2-butanone4-phosphate  (cytosol)

Subsystem: Riboflavin metabolism